Pathway: Regulation of lipolysis in adipocytes - Pteropus alecto (black flying fox)
KEGG pathway pale04923
Organism: Pteropus alecto (black flying fox) (Eukaryotes > Animals > Mammals > Chiroptera)
Derived from the reference map by orthology, which does not show that the pathway is active here.
Class: Organismal Systems > Endocrine system

Interactions and regulation (reference wiring, genes placed by orthology):
* Corticosterone indirectly induces expression of PNPLA2.
* PNPLA2 binds ABHD5.
* TSHB/CGA activates TSHR.
* TSHR activates 102884106 [GNAS]/102889764 [GNAS].
* 102884106 [GNAS]/102889764 [GNAS] activates ADCY1 group (ADCY1, ADCY2, ADCY3, ADCY4, ADCY5, ADCY6, ADCY7, ADCY8, ADCY9).
* ADCY1 group activates 3',5'-Cyclic AMP.
* 3',5'-Cyclic AMP activates PRKACB/PRKACA.
* PRKACB/PRKACA activates PLIN1 and LIPE by phosphorylation.
* L-Adrenaline activates ADRB1/ADRB2/ADRB3.
* ADRB1/ADRB2/ADRB3 activates 102884106 [GNAS]/102889764 [GNAS].
* L-Noradrenaline activates ADRB1/ADRB2/ADRB3.
* CIDEC binds PLIN1.
* 102878276 [FABP4] binds Fatty acid.
* NPPA activates NPR1.
* NPR1 activates 3',5'-Cyclic GMP.
* 3',5'-Cyclic GMP activates PRKG1/PRKG2.
* PRKG1/PRKG2 activates PLIN1 and LIPE by phosphorylation.
* 102881117 [INS] activates INSR.
* INSR activates IRS1/IRS2/IRS4.
* INSR indirectly activates 102884995 [PLA2G16].
* INSR indirectly represses expression of PNPLA2.
* 102884995 [PLA2G16] activates Arachidonate.
* IRS1/IRS2/IRS4 activates PIK3CB group (PIK3CB, PIK3CA, PIK3CD, PIK3R1, PIK3R2, 102891637 [PIK3R1_2_3]).
* PIK3CB group indirectly activates AKT3/AKT1/AKT2.
* AKT3/AKT1/AKT2 activates PDE3B.
* Adenosine activates ADORA1.
* ADORA1 activates GNAI1/GNAI3/GNAI2.
* GNAI1/GNAI3/GNAI2 inhibits ADCY1 group.
* Prostaglandin E2 activates PTGER3.
* PTGER3 activates GNAI1/GNAI3/GNAI2.
* NPY activates NPY1R.
* NPY1R activates GNAI1/GNAI3/GNAI2.

Genes:
* PTGS1 (102889003): prostaglandin G/H synthase 1 [K00509; EC 1.14.99.1]
* PIK3CB (102880320): phosphatidylinositol 4,5-bisphosphate 3-kinase catalytic subunit beta isoform [K00922; EC 2.7.1.153]
* PIK3CA (102889227): phosphatidylinositol 4,5-bisphosphate 3-kinase catalytic subunit alpha isoform [K00922; EC 2.7.1.153]
* PIK3CD (102889576): LOW QUALITY PROTEIN: phosphatidylinositol 4,5-bisphosphate 3-kinase catalytic subunit delta isoform [K00922; EC 2.7.1.153]
* MGLL (102896433): monoglyceride lipase isoform X1 [K01054; EC 3.1.1.23]
* PIK3R1 (102879163): phosphatidylinositol 3-kinase regulatory subunit alpha isoform X1 [K02649]
* PIK3R2 (102879453): phosphatidylinositol 3-kinase regulatory subunit beta [K02649]
* 102891637: phosphoinositide-3-kinase regulatory subunit alpha/beta/delta [K02649]
* ADRB1 (102880796): beta-1 adrenergic receptor [K04141]
* ADRB2 (102882861): beta-2 adrenergic receptor [K04142]
* ADRB3 (102879929): beta-3 adrenergic receptor [K04143]
* NPY1R (102894502): neuropeptide Y receptor type 1 [K04204]
* TSHR (102879305): thyrotropin receptor isoform X1 [K04249]
* PTGER3 (102890353): prostaglandin E2 receptor EP3 subtype isoform X1 [K04260]
* ADORA1 (102881697): adenosine receptor A1 [K04265]
* PRKACB (102877853): cAMP-dependent protein kinase catalytic subunit beta isoform X1 [K04345; EC 2.7.11.11]
* PRKACA (102886679): cAMP-dependent protein kinase catalytic subunit alpha [K04345; EC 2.7.11.11]
* AKT3 (102879337): RAC-gamma serine/threonine-protein kinase isoform X1 [K04456; EC 2.7.11.1]
* AKT1 (102885144): RAC-alpha serine/threonine-protein kinase isoform X1 [K04456; EC 2.7.11.1]
* AKT2 (102898305): LOW QUALITY PROTEIN: RAC-beta serine/threonine-protein kinase [K04456; EC 2.7.11.1]
* 102881117: insulin [K04526]
* INSR (102879346): insulin receptor [K04527; EC 2.7.10.1]
* GNAI1 (102885642): guanine nucleotide-binding protein G(i) subunit alpha-1 [K04630]
* GNAI3 (102892785): guanine nucleotide-binding protein G(k) subunit alpha [K04630]
* GNAI2 (102898665): guanine nucleotide-binding protein G(i) subunit alpha-2 [K04630]
* 102884106: neuroendocrine secretory protein 55-like [K04632]
* 102889764: guanine nucleotide-binding protein G(s) subunit alpha isoforms XLas [K04632]
* NPY (102878070): pro-neuropeptide Y [K05232]
* TSHB (102887106): thyrotropin subunit beta [K05251]
* IRS2 (102898575): insulin receptor substrate 2 isoform X1 [K07187]
* LIPE (102889858): hormone-sensitive lipase isoform X1 [K07188; EC 3.1.1.79]
* PRKG1 (102884723): cGMP-dependent protein kinase 1 isoform X1 [K07376; EC 2.7.11.12]
* ADCY1 (102887497): adenylate cyclase type 1 [K08041; EC 4.6.1.1]
* ADCY2 (102893265): adenylate cyclase type 2 [K08042; EC 4.6.1.1]
* ADCY3 (102886232): adenylate cyclase type 3 [K08043; EC 4.6.1.1]
* ADCY4 (102890575): adenylate cyclase type 4 [K08044; EC 4.6.1.1]
* ADCY5 (102897495): adenylate cyclase type 5 [K08045; EC 4.6.1.1]
* ADCY6 (102890588): adenylate cyclase type 6 isoform X2 [K08046; EC 4.6.1.1]
* ADCY7 (102881535): adenylate cyclase type 7 [K08047; EC 4.6.1.1]
* ADCY8 (102896789): adenylate cyclase type 8 isoform X1 [K08048; EC 4.6.1.1]
* ADCY9 (102885676): adenylate cyclase type 9 [K08049; EC 4.6.1.1]
* CGA (102890788): glycoprotein hormones alpha chain [K08522]
* 102878276: fatty acid-binding protein 4, adipocyte [K08753]
* PLIN1 (102883611): perilipin-1 [K08768]
* AQP7 (102877750): aquaporin-7 [K08771]
* PTGS2 (102886561): prostaglandin G/H synthase 2 [K11987; EC 1.14.99.1]
* NPR1 (102879793): LOW QUALITY PROTEIN: atrial natriuretic peptide receptor 1 [K12323; EC 4.6.1.2]
* NPPA (102881128): natriuretic peptides A [K12334]
* PDE3B (102894289): cGMP-inhibited 3',5'-cyclic phosphodiesterase B [K13296; EC 3.1.4.17]
* ABHD5 (102878746): 1-acylglycerol-3-phosphate O-acyltransferase ABHD5 [K13699; EC 2.3.1.51]
* IRS1 (102891583): insulin receptor substrate 1 [K16172]
* PNPLA2 (102878066): patatin-like phospholipase domain-containing protein 2 [K16816; EC 3.1.1.3]
* 102884995: HRAS-like suppressor 3 [K16817; EC 3.1.1.32, 3.1.1.4]
* IRS4 (102895007): insulin receptor substrate 4 [K17446]
* PRKG2 (102894554): cGMP-dependent protein kinase 2 isoform X1 [K19477; EC 2.7.11.12]
* CIDEC (102885768): cell death activator CIDE-C [K25878]
